L-histidine biosynthesis in Sphingomonas parapaucimobilis NBRC 15100

Class: Amino-acid biosynthesis. Proteins placed by automatic annotation (unreviewed entries).

Sub-pathway: L-histidine from 5-phospho-alpha-D-ribose 1-diphosphate
Step 1 of 9: ATP phosphoribosyltransferase (EC 2.4.2.17). Genes: hisG (SP5_087_00780, A0A0A1WBA7)
  1-(5-phospho-beta-D-ribosyl)-ATP + diphosphate = 5-phospho-alpha-D-ribose 1-diphosphate + ATP [RHEA:18473]
Step 2 of 9: phosphoribosyl-ATP diphosphatase (EC 3.6.1.31). Genes: hisE (SP5_038_00020, A0A0A1W6A2)
  1-(5-phospho-beta-D-ribosyl)-ATP + H2O = 1-(5-phospho-beta-D-ribosyl)-5'-AMP + diphosphate + H(+) [RHEA:22828]
Step 3 of 9: phosphoribosyl-AMP cyclohydrolase (EC 3.5.4.19); phosphoribosyl-ATP diphosphatase (EC 3.6.1.31). Genes: hisI (SP5_060_00480, A0A0A1W7S6)
  1-(5-phospho-beta-D-ribosyl)-5'-AMP + H2O = 1-(5-phospho-beta-D-ribosyl)-5-[(5-phospho-beta-D-ribosylamino)methylideneamino]imidazole-4-carboxamide [RHEA:20049]
  1-(5-phospho-beta-D-ribosyl)-ATP + H2O = 1-(5-phospho-beta-D-ribosyl)-5'-AMP + diphosphate + H(+) [RHEA:22828]
Step 4 of 9: 1-(5-phosphoribosyl)-5-[(5-phosphoribosylamino)methylideneamino]imidazole-4-carboxamide isomerase (EC 5.3.1.16). Genes: hisA (SP5_037_00340, A0A0A1W6V6)
  1-(5-phospho-beta-D-ribosyl)-5-[(5-phospho-beta-D-ribosylamino)methylideneamino]imidazole-4-carboxamide = 5-[(5-phospho-1-deoxy-D-ribulos-1-ylimino)methylamino]-1-(5-phospho-beta-D-ribosyl)imidazole-4-carboxamide [RHEA:15469]
Step 5 of 9: imidazole glycerol-phosphate synthase (EC 4.3.2.10). Genes: hisF (SP5_037_00350, A0A0A1W6R3)
  5-[(5-phospho-1-deoxy-D-ribulos-1-ylimino)methylamino]-1-(5-phospho-beta-D-ribosyl)imidazole-4-carboxamide + L-glutamine = D-erythro-1-(imidazol-4-yl)glycerol 3-phosphate + 5-amino-1-(5-phospho-beta-D-ribosyl)imidazole-4-carboxamide + L-glutamate + H(+) [RHEA:24793]
Step 5 of 9: imidazole glycerol-phosphate synthase (EC 4.3.2.10); glutaminase (EC 3.5.1.2). Genes: hisH (SP5_037_00330, A0A0A1W5Z7)
  5-[(5-phospho-1-deoxy-D-ribulos-1-ylimino)methylamino]-1-(5-phospho-beta-D-ribosyl)imidazole-4-carboxamide + L-glutamine = D-erythro-1-(imidazol-4-yl)glycerol 3-phosphate + 5-amino-1-(5-phospho-beta-D-ribosyl)imidazole-4-carboxamide + L-glutamate + H(+) [RHEA:24793]
  L-glutamine + H2O = L-glutamate + NH4(+) [RHEA:15889]
Step 6 of 9: imidazoleglycerol-phosphate dehydratase (EC 4.2.1.19). Genes: hisB (SP5_037_00320, A0A0A1W7I1)
  D-erythro-1-(imidazol-4-yl)glycerol 3-phosphate = 3-(imidazol-4-yl)-2-oxopropyl phosphate + H2O [RHEA:11040]
Step 7 of 9: histidinol-phosphate transaminase (EC 2.6.1.9). Genes: hisC (SP5_063_00230, A0A0A1W7M3)
  L-histidinol phosphate + 2-oxoglutarate = 3-(imidazol-4-yl)-2-oxopropyl phosphate + L-glutamate [RHEA:23744]
Step 9 of 9: histidinol dehydrogenase (EC 1.1.1.23). Genes: hisD (SP5_087_00790, A0A0A1WAT5)
  L-histidinol + 2 NAD(+) + H2O = L-histidine + 2 NADH + 3 H(+) [RHEA:20641]
